Organism: Trochodendron aralioides
Source: MapMan bin assignment (PLAZA 5.0)

Genes assigned to this bin (1):
- TAR624G1024

MapMan bin: Nucleotide metabolism > purines > catabolism > allantoate amidohydrolase (AAH)
Identifier: 6.1.5.8
Parent bin: Nucleotide metabolism > purines > catabolism
